Organism: Fragaria vesca
Source: MapMan bin assignment (PLAZA 5.0)

Genes assigned to this bin (1):
- FvH4_2g01180

MapMan bin: Chromatin organisation > nucleosome remodeling > ISWI chromatin remodeling complexes > ISWI-CDM complex > component MSI3
Identifier: 12.4.2.2.2
Parent bin: Chromatin organisation > nucleosome remodeling > ISWI chromatin remodeling complexes > ISWI-CDM complex
